L-valine biosynthesis in Ditibartonella choladocola

Class: Amino-acid biosynthesis. Proteins placed by automatic annotation (unreviewed entries).

Sub-pathway: L-valine from pyruvate
Step 1 of 4: acetolactate synthase (EC 2.2.1.6). Genes: BBC0122_010840 (A0A1U9MH31), BBC0122_010830 (A0A1U9MHJ4)
  2 pyruvate + H(+) = (2S)-2-acetolactate + CO2 [RHEA:25249]
Step 2 of 4: ketol-acid reductoisomerase (NADP(+)) (EC 1.1.1.86); ketol-acid reductoisomerase [NAD(P)(+)] (EC 1.1.1.383). Genes: ilvC (BBC0122_015070, A0A1U9MIW6)
  (2R)-2,3-dihydroxy-3-methylbutanoate + NADP(+) = (2S)-2-acetolactate + NADPH + H(+) [RHEA:22068]
  (2R,3R)-2,3-dihydroxy-3-methylpentanoate + NADP(+) = (S)-2-ethyl-2-hydroxy-3-oxobutanoate + NADPH + H(+) [RHEA:13493]
Step 3 of 4: dihydroxy-acid dehydratase (EC 4.2.1.9). Genes: ilvD (BBC0122_002400, A0A1U9MF92)
  (2R)-2,3-dihydroxy-3-methylbutanoate = 3-methyl-2-oxobutanoate + H2O [RHEA:24809]
  (2R,3R)-2,3-dihydroxy-3-methylpentanoate = (S)-3-methyl-2-oxopentanoate + H2O [RHEA:27694]
Step 4 of 4: branched-chain-amino-acid transaminase (EC 2.6.1.42). Genes: BBC0122_012300 (A0A1U9MHG9)
  L-leucine + 2-oxoglutarate = 4-methyl-2-oxopentanoate + L-glutamate [RHEA:18321]
  L-valine + 2-oxoglutarate = 3-methyl-2-oxobutanoate + L-glutamate [RHEA:24813]
  L-isoleucine + 2-oxoglutarate = (S)-3-methyl-2-oxopentanoate + L-glutamate [RHEA:24801]
